# Alanine, aspartate and glutamate metabolism - Streptomyces tsukubensis
KEGG pathway stsu00250
Organism: Streptomyces tsukubensis (Prokaryotes > Bacteria > Actinomycetota > Streptomyces)
The steps and any description are KEGG's general ones. This genome's genes are matched to them by orthology.
Only part of this genome's gene assignments is listed here.
Class: Metabolism > Amino acid metabolism

## GABA (gamma-Aminobutyrate) shunt (module M00027, partly present)
1) L-Glutamate => 4-Aminobutanoate. Reaction R00261.
2) 4-Aminobutanoate <=> Succinate semialdehyde. 4-Aminobutanoate + 2-Oxoglutarate <=> Succinate semialdehyde + L-Glutamate (R01648, EC 2.6.1.19). Catalysed by 4-aminobutyrate aminotransferase: B7R87_28455; 4-aminobutyrate aminotransferase / (S)-3-amino-2-methylpropionate transaminase / 5-aminovalerate transaminase: B7R87_25290.
3) Succinate semialdehyde => Succinate. Succinate semialdehyde + NAD+ + H2O <=> Succinate + NADH + H+ (R00713, EC 1.2.1.16). Catalysed by succinate-semialdehyde dehydrogenase / glutarate-semialdehyde dehydrogenase: B7R87_01965, gabD2 (B7R87_20775). Alternatively: Succinate semialdehyde + NADP+ + H2O <=> Succinate + NADPH + H+ (R00714, EC 1.2.1.16, 1.2.1.79). Catalysed by succinate-semialdehyde dehydrogenase / glutarate-semialdehyde dehydrogenase: B7R87_01965, gabD2.

## Further reactions
L-Glutamate <=> Ammonia + 2-Oxoglutarate. L-Glutamate + NAD+ + H2O <=> 2-Oxoglutarate + Ammonia + NADH + H+ (R00243, EC 1.4.1.2, 1.4.1.3). Catalysed by glutamate dehydrogenase (NAD(P)+): B7R87_29550; glutamate dehydrogenase: B7R87_10895.
L-Glutamate <=> Ammonia + 2-Oxoglutarate. L-Glutamate + NADP+ + H2O <=> 2-Oxoglutarate + Ammonia + NADPH + H+ (R00248, EC 1.4.1.13, 1.4.1.3, 1.4.1.4). Catalysed by glutamate dehydrogenase (NAD(P)+): B7R87_29550; glutamate dehydrogenase (NADP+): B7R87_03090; glutamate synthase (NADPH) large chain: B7R87_06730; glutamate synthase (NADPH) small chain: gltD (B7R87_06725).
L-Glutamine + 2-Oxoglutarate => L-Glutamate. 2 L-Glutamate + NADP+ <=> L-Glutamine + 2-Oxoglutarate + NADPH + H+ (R00114, EC 1.4.1.13). Catalysed by glutamate synthase (NADPH) large chain: B7R87_06730; glutamate synthase (NADPH) small chain: gltD.
L-Glutamate => L-Glutamine. ATP + L-Glutamate + Ammonia <=> ADP + Orthophosphate + L-Glutamine (R00253, EC 6.3.1.2). Catalysed by glutamine synthetase: B7R87_04800, B7R87_07590, B7R87_07630, B7R87_07810, B7R87_19360.
L-Glutamine => Ammonia + L-Glutamate. L-Glutamine + H2O <=> L-Glutamate + Ammonia (R00256, EC 3.5.1.2, 6.3.5.5). Catalysed by carbamoyl-phosphate synthase large subunit: carB (B7R87_04150); carbamoyl-phosphate synthase small subunit: B7R87_04155; phosphoribosylformylglycinamidine synthase subunit PurQ / glutaminase: B7R87_15150.
L-Glutamine => Carbamoyl phosphate. 2 ATP + L-Glutamine + HCO3- + H2O <=> 2 ADP + Orthophosphate + L-Glutamate + Carbamoyl phosphate (R00575, EC 6.3.5.5). Catalysed by carbamoyl-phosphate synthase large subunit: carB; carbamoyl-phosphate synthase small subunit: B7R87_04155.
L-Glutamine => D-Glucosamine 6-phosphate. L-Glutamine + D-Fructose 6-phosphate <=> L-Glutamate + D-Glucosamine 6-phosphate (R00768, EC 2.6.1.16). Catalysed by glutamine---fructose-6-phosphate transaminase (isomerizing): B7R87_23010.
(S)-1-Pyrroline-5-carboxylate <=> L-Glutamate. (S)-1-Pyrroline-5-carboxylate + NAD+ + 2 H2O <=> L-Glutamate + NADH + H+ (R00707, EC 1.2.1.88). Catalysed by 1-pyrroline-5-carboxylate dehydrogenase: B7R87_24610.
(S)-1-Pyrroline-5-carboxylate <=> L-Glutamate. (S)-1-Pyrroline-5-carboxylate + NADP+ + 2 H2O <=> L-Glutamate + NADPH + H+ (R00708, EC 1.2.1.88). Catalysed by 1-pyrroline-5-carboxylate dehydrogenase: B7R87_24610.
L-Alanine <=> Pyruvate. L-Alanine + 2-Oxoglutarate <=> Pyruvate + L-Glutamate (R00258, EC 2.6.1.2). Catalysed by alanine-synthesizing transaminase: B7R87_21580.
L-Alanine => Pyruvate. L-Alanine + Glyoxylate <=> Pyruvate + Glycine (R00369, EC 2.6.1.44). Catalysed by alanine-glyoxylate transaminase / serine-glyoxylate transaminase / serine-pyruvate transaminase: B7R87_32640.
L-Aspartate <=> Oxaloacetate. L-Aspartate + 2-Oxoglutarate <=> Oxaloacetate + L-Glutamate (R00355, EC 2.6.1.1). Catalysed by aspartate aminotransferase: B7R87_00305, B7R87_20135.
L-Asparagine => L-Aspartate. L-Asparagine + H2O <=> L-Aspartate + Ammonia (R00485, EC 3.5.1.1). Catalysed by L-asparaginase / beta-aspartyl-peptidase: B7R87_00605.
L-Aspartate => N6-(1,2-Dicarboxyethyl)-AMP. GTP + IMP + L-Aspartate <=> GDP + Orthophosphate + N6-(1,2-Dicarboxyethyl)-AMP (R01135, EC 6.3.4.4). Catalysed by adenylosuccinate synthase: B7R87_17595.
L-Aspartate => N-(L-Arginino)succinate. ATP + L-Citrulline + L-Aspartate <=> AMP + Diphosphate + N-(L-Arginino)succinate (R01954, EC 6.3.4.5). Catalysed by argininosuccinate synthase: B7R87_04615, B7R87_30315.
N-(L-Arginino)succinate => Fumarate. N-(L-Arginino)succinate <=> Fumarate + L-Arginine (R01086, EC 4.3.2.1). Catalysed by argininosuccinate lyase: B7R87_04610.
